Prephenate biosynthesis in Azomonas macrocytogenes

Class: Metabolic intermediate biosynthesis. Proteins placed by automatic annotation (unreviewed entries).

Sub-pathway: prephenate from chorismate
Step 1 of 1: chorismate mutase (EC 5.4.99.5); prephenate dehydratase (EC 4.2.1.51). Genes: FHR87_001994 (A0A839T3B8)
  chorismate = prephenate [RHEA:13897]
  prephenate + H(+) = 3-phenylpyruvate + CO2 + H2O [RHEA:21648]
